Gut microbiome atlas model msp_0690: Starch and sucrose metabolism
Organism: unclassified Faecalibacterium (metagenomic species pangenome msp_0690)
19 reactions.
The model file names no subsystems; reactions are grouped by the subsystem or pathway that their identifiers have in BiGG, VMH, KEGG or MetaCyc, so a group may be only a fragment of its pathway.

- H2O + CELB => 2 beta-D-Glucose in the cytosol. beta-D-Glucoside glucohydrolase (EC 3.2.1.21), no gene assigned.
- H2O + CELB => 2 D-Glucose in the cytosol. 1,4-beta-D-Glucan glucohydrolase (EC 3.2.1.74, 3.2.1.21), no gene assigned.
- Phosphate + H+ + CELB <=> D-Glucose + Glucose-1-phosphate in the cytosol. Cellobiose:orthophosphate alpha-D-glucosyltransferase (EC 2.4.1.20), no gene assigned.
- Maltose + Amylotriose <=> D-Glucose + Maltotetraose in the cytosol. Amylomaltase (maltotriose) (EC 2.4.1.25), no gene assigned.
- Maltose + Maltotetraose <=> D-Glucose + Maltopentaose in the cytosol. Amylomaltase (maltotetraose) (EC 2.4.1.25), no gene assigned.
- Maltose + Maltopentaose <=> D-Glucose + Maltohexaose in the cytosol. Amylomaltase (maltopentaose) (EC 2.4.1.25), no gene assigned.
- ATP + Glucose-1-phosphate <=> PPi + ADPglucose in the cytosol. ATP:alpha-D-glucose-1-phosphate adenyltransferase (EC 2.7.7.27), no gene assigned.
- Phosphate + H+ + Starch <=> Glucose-1-phosphate + Amylose in the cytosol. 1,4-alpha-D-Glucan:orthophosphate alpha-D-glucosyltransferase (EC 2.4.1.1), no gene assigned.
- UDPglucuronate <=> UDPgalacturonate in the cytosol. UDPglucuronate 4-epimerase (EC 5.1.3.6), no gene assigned.
- beta-D-Glucose 1-phosphate <=> beta-D-Glucose 6-phosphate in the cytosol. beta-D-Glucose 1-phosphate 1,6-phosphomutase (EC 5.4.2.6), no gene assigned.
- H+ + Sucrose + Protein N-pros-phosphohistidine => 6-Phosphosucrose + Protein histidine in the cytosol. Protein-N(pai)-phosphohistidine:sugar N(pai)-phosphotransferase (EC 2.7.1.69), no gene assigned.
- H2O + 6-Phosphosucrose => D-glucose-6-phosphate + D-Fructose in the cytosol. Sucrose 6-phosphate fructohydrolase (EC 3.2.1.26), no gene assigned.
- H2O + Cyclomaltodextrin => Maltodextrin in the cytosol. Cyclomaltodextrin dextrin-hydrolase (decyclizing) (EC 3.2.1.54), no gene assigned.
- H2O + D-Glucoside => D-Glucose + ROH in the cytosol. D-Glucoside glucohydrolase (EC 3.2.1.21), no gene assigned.
- Starch => 4 D-Glucose + Maltose in the cytosol. 1,4-alpha-D-Glucan maltohydrolase (EC 3.2.1.2), no gene assigned.
- H2O + Maltose => 2 D-Glucose in the cytosol. alpha-D-Glucoside glucohydrolase (EC 3.2.1.20), no gene assigned.
- Maltose <=> TRHL in the cytosol. Maltose alpha-D-glucosylmutase (EC 5.4.99.16), no gene assigned.
- H+ + TRHL + Protein N-pros-phosphohistidine => Trehalose 6-phosphate + Protein histidine in the cytosol. rxn11965 (EC 2.7.1.69), no gene assigned.
- H+ + Maltose + Protein N-pros-phosphohistidine => maltose-6-phosphate + Protein histidine in the cytosol. Protein-N(pai)-phosphohistidine:sugar N(pai)-phosphotransferase (EC 2.7.1.69), no gene assigned.